MapMan bin: Protein homeostasis > proteolysis > serine-type peptidase activities > chloroplast Clp-type protease complex > proteolytic core component ClpP1/3-6
Species: Prasinoderma coloniale
Database: MapMan bin assignment (PLAZA 5.0)
Identifier: 19.4.2.9.1
Parent bin: Protein homeostasis > proteolysis > serine-type peptidase activities > chloroplast Clp-type protease complex

Genes assigned to this bin (1):
- PRCOL_00004878
